Multi-process regulation > ROP-GTPase regulatory system > ROP GTPase effector activities > GTPase effector (RIC)
Cucumis sativus, MapMan bin assignment (MapMan store resource 536)

Identifier: 27.5.5.2
Parent bin: Multi-process regulation > ROP-GTPase regulatory system > ROP GTPase effector activities

Genes assigned to this bin (6):
- csav3_1g011000
- csav3_1g044570
- csav3_3g011950
- csav3_3g022080
- csav3_6g007520
- csav3_6g049190
